A KEGG organism pathway
Organism: Streptomyces kanamyceticus (Prokaryotes > Bacteria > Actinomycetota > Streptomyces)
Projected from a reference pathway through KEGG orthologs, so not all of it need apply to this organism.

## Reaction sequence 1
1) D-Galactose <=> alpha-D-Galactose (R10619, EC 5.1.3.3). Catalysed by aldose 1-epimerase: CP970_20380, CP970_30130.
2) alpha-D-Galactose => alpha-D-Galactose 1-phosphate. ATP + alpha-D-Galactose <=> ADP + alpha-D-Galactose 1-phosphate (R01092, EC 2.7.1.6). Catalysed by galactokinase: galK (CP970_25665).
3) alpha-D-Galactose 1-phosphate + UDP-glucose <=> UDP-alpha-D-galactose + D-Glucose 1-phosphate. UDP-glucose + alpha-D-Galactose 1-phosphate <=> D-Glucose 1-phosphate + UDP-alpha-D-galactose (R00955, EC 2.7.7.12). Catalysed by UDPglucose--hexose-1-phosphate uridylyltransferase: galT (CP970_25655).
4) UDP-alpha-D-galactose <=> UDP-glucose. UDP-glucose <=> UDP-alpha-D-galactose (R00291, EC 5.1.3.2). Catalysed by UDP-glucose 4-epimerase: galE (CP970_04445), CP970_18765, galE (CP970_25660), galE (CP970_26730), CP970_39505, galE (CP970_39510).

## Further reactions
  D-Galactonate => 2-Dehydro-3-deoxy-D-galactonate. D-Galactonate <=> 2-Dehydro-3-deoxy-D-galactonate + H2O (R03033, EC 4.2.1.6). Catalysed by galactonate dehydratase: CP970_06545.
  D-Tagatose 6-phosphate <=> D-Tagatose 1,6-bisphosphate. D-Tagatose 6-phosphate + ATP <=> D-Tagatose 1,6-bisphosphate + ADP (R03236, EC 2.7.1.11). Catalysed by ATP-dependent phosphofructokinase / diphosphate-dependent phosphofructokinase: CP970_13335, CP970_32070, CP970_41110.
  Lactose => alpha-D-Glucose + D-Galactose. Lactose + H2O <=> alpha-D-Glucose + D-Galactose (R01678, EC 3.2.1.23). Catalysed by beta-galactosidase: CP970_09205.
  alpha-D-Glucose <=> alpha-D-Glucose 6-phosphate. ATP + alpha-D-Glucose <=> ADP + alpha-D-Glucose 6-phosphate (R01786, EC 2.7.1.2). Catalysed by glucokinase: CP970_07830, CP970_23885, CP970_32025, CP970_38525.
  Galactan => D-Galactose. Galactan + H2O <=> D-Galactose + Galactan (R01105, EC 3.2.1.23). Catalysed by beta-galactosidase: CP970_09205; beta-galactosidase: CP970_00200, CP970_32665.
  alpha-D-Galactosyl-(1->3)-1D-myo-inositol <=> D-Galactose + myo-Inositol. alpha-D-Galactosyl-(1->3)-1D-myo-inositol + H2O <=> myo-Inositol + D-Galactose (R01194, EC 3.2.1.22). Catalysed by alpha-galactosidase: CP970_04340, CP970_38530.
  Raffinose => Sucrose. Raffinose + H2O <=> D-Galactose + Sucrose (R01103, EC 3.2.1.22). Catalysed by alpha-galactosidase: CP970_04340, CP970_38530.
  Sucrose => D-Glucose + D-Fructose. Sucrose + H2O <=> D-Fructose + D-Glucose (R00801, EC 3.2.1.20). Catalysed by alpha-glucosidase: CP970_31360, CP970_37205, CP970_39500, CP970_42630.
  Melibiose => D-Galactose + D-Glucose. Melibiose + H2O <=> D-Galactose + D-Glucose (R01101, EC 3.2.1.22). Catalysed by alpha-galactosidase: CP970_04340, CP970_38530.
  Stachyose => D-Galactose + Raffinose. Stachyose + H2O <=> Raffinose + D-Galactose (R03634, EC 3.2.1.22). Catalysed by alpha-galactosidase: CP970_04340, CP970_38530.
  D-Gal alpha 1->6D-Gal alpha 1->6D-Glucose => Melibiose + D-Galactose. D-Gal alpha 1->6D-Gal alpha 1->6D-Glucose + H2O <=> D-Galactose + Melibiose (R05549, EC 3.2.1.22). Catalysed by alpha-galactosidase: CP970_04340, CP970_38530.
  D-Glucose 1-phosphate <=> UDP-glucose. UTP + D-Glucose 1-phosphate <=> Diphosphate + UDP-glucose (R00289, EC 2.7.7.9). Catalysed by UTP--glucose-1-phosphate uridylyltransferase: galU (CP970_25405), CP970_39515.
  3-beta-D-Galactosyl-sn-glycerol <=> Glycerol + D-Galactose. 3-beta-D-Galactosyl-sn-glycerol + H2O <=> D-Galactose + Glycerol (R01104, EC 3.2.1.22). Catalysed by alpha-galactosidase: CP970_04340, CP970_38530.
  Epimelibiose <=> D-Mannose + D-Galactose. Epimelibiose + H2O <=> D-Mannose + D-Galactose (R01329, EC 3.2.1.22). Catalysed by alpha-galactosidase: CP970_04340, CP970_38530.
  Melibiitol <=> D-Sorbitol + D-Galactose. Melibiitol + H2O <=> D-Sorbitol + D-Galactose (R02926, EC 3.2.1.22). Catalysed by alpha-galactosidase: CP970_04340, CP970_38530.

This pathway is Galactose metabolism - Streptomyces kanamyceticus.
KEGG pathway ska00052
Class: Metabolism > Carbohydrate metabolism

## Modules complete in this genome
  Galactose degradation, Leloir pathway, galactose => alpha-D-glucose-1P (M00632)
  UDP-Gal biosynthesis, Gal => UDP-Gal (M00554)
